DTTP biosynthesis in Azorhizobium caulinodans ORS 571

Class: Pyrimidine metabolism. Proteins placed by automatic annotation (unreviewed entries).

Member: thymidylate synthase (FAD) (EC 2.1.1.148). Genes: thyX (AZC_2577, A8IAX7)
  dUMP + (6R)-5,10-methylene-5,6,7,8-tetrahydrofolate + NADPH + H(+) = dTMP + (6S)-5,6,7,8-tetrahydrofolate + NADP(+) [RHEA:29043]
